# Bacterial chemotaxis - Polynucleobacter tropicus
KEGG pathway ptrp02030
Organism: Polynucleobacter tropicus (Prokaryotes > Bacteria > Betaproteobacteria > Polynucleobacter)
Derived from the reference map by orthology, which does not show that the pathway is active here.
Class: Cellular Processes > Cell motility

Chemotaxis is the process by which cells sense chemical gradients in their environment and then move towards more favorable conditions. In chemotaxis, events at the receptors control autophosphorylation of the CheA histidine kinase, and the phosphohistidine is the substrate for the response regulator CheY, which catalyzes the transfer of the phosphoryl group to a conserved aspartate. The resulting CheY-P can interact with the switch mechanism in the motor. This interaction causes a change in behavior, such as in direction or speed of rotation of flagella.

[Interactions and regulation (reference wiring, genes placed by orthology)]
The complex of fliN + fliM + fliG acts indirectly on the complex of motA + DCO17_03165 [motB].

[Genes]
fliG (DCO17_03035): flagellar motor switch protein FliG [K02410]
fliM (DCO17_03065): flagellar motor switch protein FliM [K02416]
fliN (DCO17_03070): flagellar motor switch protein FliN [K02417]
motA (DCO17_03160): flagellar motor stator protein MotA [K02556]
DCO17_03165: motility protein MotB [K02557]
